Organism: Mangrovimonas YM274, genome GCF_030908385.1 (Bacteroidota); 2 of 5 orthologous groups of one pathway present.

- XapA, Purine nucleoside phosphorylase (COG0005; EC 2.4.2.1): RBH95_RS15425 (WP_307900458.1, 270 aa)
  (1) a purine D-ribonucleoside + phosphate = a purine nucleobase + alpha-D-ribose 1-phosphate. (2) a purine 2'-deoxy-D-ribonucleoside + phosphate = a purine nucleobase + 2-deoxy-alpha-D-ribose 1-phosphate
- HptA, Hypoxanthine-guanine phosphoribosyltransferase (COG0634; EC 2.4.2.8): RBH95_RS04795 (WP_307901573.1, 369 aa)
  IMP + diphosphate = hypoxanthine + 5-phospho-alpha-D-ribose 1-diphosphate
Not found in this genome: DeoD (COG0813), Apt (COG0503), Hpt1 (COG2236)

Pathway or system: Purine salvage.
